GABA shunt II

Organism: Musa acuminata
Source: BananaCyc enzyme list, placed on PMN pathways by enzyme name (computationally predicted pathway/genome database)
The source copy stores no step order; order and directions below are inferred from shared metabolites.

Steps:
1. L-glutamate + H+ => 4-aminobutanoate + CO2 (EC 4.1.1.15; GLUTDECARBOX-RXN)
   enzyme: glutamate decarboxylase A, encoded by MA07_G02330, MA07_G12140, MA08_G23510, MA08_G31180, MA04_G37810
[4-aminobutanoate degradation I]
2. 4-aminobutanoate + 2-oxoglutarate => succinate semialdehyde + L-glutamate (EC 2.6.1.19; GABATRANSAM-RXN)
   enzyme: 4-aminobutyrate aminotransferase, encoded by MA05_G00320
3. succinate semialdehyde + H2O + NAD+ => succinate + NADH + 2 H+ (EC 1.2.1.24; SUCCINATE-SEMIALDEHYDE-DEHYDROGENASE-RXN)
   enzyme: succinate semialdehyde dehydrogenase (NAD+), encoded by MA05_G29200, MA00_G04150
4. 2 L-glutamate + 2 oxidized ferredoxin [iron-sulfur] cluster <=> 2-oxoglutarate + L-glutamine + 2 reduced ferredoxin [iron-sulfur] cluster + 2 H+ (EC 1.4.7.1; GLUTAMATE-SYNTHASE-FERREDOXIN-RXN)
   enzyme: glutamate dehydrogenase (ferredoxin), encoded by MA02_G08750

Genes (9): MA07_G02330, MA07_G12140, MA08_G23510, MA08_G31180, MA04_G37810, MA05_G00320, MA05_G29200, MA00_G04150, MA02_G08750

Identifier: PWY-8346
Pathway class: 4-Aminobutanoate Degradation; L-glutamate Degradation
Sub-pathways: 4-aminobutanoate degradation I
Expected taxonomic range: Viridiplantae; Cyanobacteriota
